70348.3 (emmamglass/ProbioticsAndWomensHealth): Starch and sucrose metabolism
Organism: Acinetobacter dispersus
7 reactions and 9 genes.
The model file names no subsystems; reactions are grouped by the subsystem or pathway that their identifiers have in BiGG, VMH, KEGG or MetaCyc, so a group may be only a fragment of its pathway.
Gene identifiers with a prefix, such as cbut:ATN24_19360, appear to be sequence matches in KEGG and can belong to other species.

- beta-D-Glucose 1-phosphate <=> beta-D-Glucose 6-phosphate in the cytosol. beta-D-Glucose 1-phosphate 1,6-phosphomutase (EC 5.4.2.6), encoded by cbut:ATN24_19360.
- 6-Phosphosucrose + H2O => Sucrose + Phosphate in the cytosol. Sucrose-Phosphatase (EC 3.1.3.24), encoded by nhl:Nhal_2558.
- FRUCTOSE + ATP <=> ADP + H+ + 6-O-phosphonato-beta-D-fructofuranose in the cytosol. Hexokinase (EC 2.7.1.1, 2.7.1.4), encoded by bme:BMEI1779 or micg:GJV80_01630.
- UDPglucuronate <=> UDPgalacturonate in the cytosol. UDP glucuronic epimerase (EC 5.1.3.6), encoded by ads:FPL17_17600 or deo:CAY53_10930 or bvo:Pan97_42480.
- H+ + UDPglucuronate => UDP-xylose + CO2 in the cytosol. Udp-Glucuronate Decarboxylase (EC 4.1.1.35), encoded by oac:Oscil6304_0535.
- D-Glucoside + H2O <=> D-Glucose + ROH in the cytosol. D-Glucoside glucohydrolase (EC 3.2.1.21), encoded by mfol:DXT68_14260.
- CELB + H2O <=> 2 beta-D-Glucose in the cytosol. Cellobiose Glucohydrolase (EC 3.2.1.21), encoded by mfol:DXT68_14260.

Genes: cbut:ATN24_19360, nhl:Nhal_2558, bme:BMEI1779, micg:GJV80_01630, ads:FPL17_17600, deo:CAY53_10930, bvo:Pan97_42480, oac:Oscil6304_0535, mfol:DXT68_14260